MapMan bin: Coenzyme metabolism > iron-sulfur cluster assembly machinery > plastidial SUF system > assembly phase > SUF-SE sulfur transfer complex
Species: Anthoceros agrestis
Database: MapMan bin assignment (PLAZA 5.0)
Identifier: 7.11.1.1.2
Parent bin: Coenzyme metabolism > iron-sulfur cluster assembly machinery > plastidial SUF system > assembly phase
Child terms with annotated genes: Coenzyme metabolism > iron-sulfur cluster assembly machinery > plastidial SUF system > assembly phase > SUF-SE sulfur transfer complex > cysteine desulfurase component NFS2 (1); Coenzyme metabolism > iron-sulfur cluster assembly machinery > plastidial SUF system > assembly phase > SUF-SE sulfur transfer complex > cysteine desulfurase activator component SUF-E2/3 (1)

Coenzyme metabolism > iron-sulfur cluster assembly machinery > plastidial SUF system > assembly phase > SUF-SE sulfur transfer complex > cysteine desulfurase component NFS2 (1):
AagrBONN_evm.TU.Sc2ySwM_117.1158

Coenzyme metabolism > iron-sulfur cluster assembly machinery > plastidial SUF system > assembly phase > SUF-SE sulfur transfer complex > cysteine desulfurase activator component SUF-E2/3 (1):
AagrBONN_evm.TU.Sc2ySwM_368.2356
